XMP biosynthesis via de novo pathway in Nocardia donostiensis

Class: Purine metabolism. Proteins placed by automatic annotation (unreviewed entries).

Sub-pathway: XMP from IMP
Step 1 of 1: IMP dehydrogenase (EC 1.1.1.205). Genes: guaB (B0T46_12715, A0A1W0AWH3)
  IMP + NAD(+) + H2O = XMP + NADH + H(+) [RHEA:11708]
